UMP biosynthesis via de novo pathway in Paracidovorax valerianellae

Class: Pyrimidine metabolism. Proteins placed by automatic annotation (unreviewed entries).

Sub-pathway: (S)-dihydroorotate from bicarbonate
Step 1 of 3: carbamoyl-phosphate synthase (glutamine-hydrolyzing) (EC 6.3.5.5); glutaminase (EC 3.5.1.2). Genes: carA (SAMN05192589_101281, A0A1G6IZA1)
  hydrogencarbonate + L-glutamine + 2 ATP + H2O = carbamoyl phosphate + L-glutamate + 2 ADP + phosphate + 2 H(+) [RHEA:18633]
  L-glutamine + H2O = L-glutamate + NH4(+) [RHEA:15889]
Step 1 of 3: carbamoyl-phosphate synthase (glutamine-hydrolyzing) (EC 6.3.5.5); carbamoyl-phosphate synthase (ammonia) (EC 6.3.4.16). Genes: carB (SAMN05192589_101280, A0A1G6IZ88)
  hydrogencarbonate + L-glutamine + 2 ATP + H2O = carbamoyl phosphate + L-glutamate + 2 ADP + phosphate + 2 H(+) [RHEA:18633]
  hydrogencarbonate + NH4(+) + 2 ATP = carbamoyl phosphate + 2 ADP + phosphate + 2 H(+) [RHEA:18029]
Step 2 of 3: aspartate carbamoyltransferase (EC 2.1.3.2). Genes: SAMN05192589_10120 (A0A1G6HYR8), pyrB (SAMN05192589_103336, A0A1G6PTC5), SAMN05192589_108131 (A0A1G6WXU1)
  carbamoyl phosphate + L-aspartate = N-carbamoyl-L-aspartate + phosphate + H(+) [RHEA:20013]
Step 3 of 3: dihydroorotase (EC 3.5.2.3). Genes: pyrC (SAMN05192589_11666, A0A1G7CIQ7)
  (S)-dihydroorotate + H2O = N-carbamoyl-L-aspartate + H(+) [RHEA:24296]

Sub-pathway: orotate from (S)-dihydroorotate (quinone route)
Step 1 of 1: dihydroorotate dehydrogenase (quinone) (EC 1.3.5.2). Genes: pyrD (SAMN05192589_10191, A0A1G6I8N6)
  (S)-dihydroorotate + a quinone = orotate + a quinol [RHEA:30187]

Sub-pathway: UMP from orotate
Step 1 of 2: orotate phosphoribosyltransferase (EC 2.4.2.10). Genes: pyrE (SAMN05192589_12161, A0A1G7E3A5)
  orotidine 5'-phosphate + diphosphate = orotate + 5-phospho-alpha-D-ribose 1-diphosphate [RHEA:10380]
Step 2 of 2: orotidine-5'-phosphate decarboxylase (EC 4.1.1.23). Genes: pyrF (SAMN05192589_104233, A0A1G6RV48)
  orotidine 5'-phosphate + H(+) = UMP + CO2 [RHEA:11596]
